Pavir.7NG148900 targets (part 10 of 14)
Panicum virgatum, PlantRegMap

Genes with the motif in their promoter, continued:
Pavir.6NG192000, Pavir.2NG295700, Pavir.1NG538800, Pavir.5KG040100, Pavir.2KG498800, Pavir.1NG287100, Pavir.J430900, Pavir.3KG033300, Pavir.9NG450000, Pavir.1KG508500, Pavir.2NG599300, Pavir.9NG170800, Pavir.3NG142000, Pavir.6KG111200, Pavir.7NG219300, Pavir.6KG300400, Pavir.9KG061300, Pavir.1KG235300, Pavir.J602300, Pavir.7NG218200, Pavir.4KG224700, Pavir.5KG634100, Pavir.9KG112500, Pavir.5NG014100, Pavir.1KG171200,
Pavir.2KG433300, Pavir.1NG044600, Pavir.J716600, Pavir.6KG047600, Pavir.2NG153100, Pavir.2KG445300, Pavir.J441900, Pavir.5NG318600, Pavir.6NG202500, Pavir.1NG345700, Pavir.8KG307400, Pavir.5NG492500, Pavir.2KG228700, Pavir.5KG462800, Pavir.1NG213700, Pavir.6KG362000, Pavir.1NG394700, Pavir.8KG304100, Pavir.8NG309200, Pavir.6KG142100, Pavir.5KG501500, Pavir.7KG173500, Pavir.7KG350300, Pavir.3KG375800, Pavir.9NG265000,
Pavir.9NG658300, Pavir.J046300, Pavir.7NG356200, Pavir.3KG026300, Pavir.1KG510600, Pavir.9KG023100, Pavir.6KG295700, Pavir.5KG403900, Pavir.2KG250100, Pavir.2KG343400, Pavir.7KG173900, Pavir.5NG256300, Pavir.6NG133900, Pavir.5KG713800, Pavir.5KG647700, Pavir.8KG334400, Pavir.5NG195500, Pavir.J579100, Pavir.1KG446500, Pavir.7NG038100, Pavir.3NG214800, Pavir.9KG382300, Pavir.3KG011600, Pavir.8KG084800, Pavir.7NG343200,
Pavir.5KG325000, Pavir.3KG573900, Pavir.1KG192200, Pavir.2KG461600, Pavir.3NG241200, Pavir.5NG118700, Pavir.7NG295400, Pavir.1KG515400, Pavir.7KG307300, Pavir.2NG197700, Pavir.3NG025000, Pavir.7KG139500, Pavir.1KG175900, Pavir.9NG151600, Pavir.6KG035100, Pavir.5NG534800, Pavir.6NG329900, Pavir.4KG245900, Pavir.2KG379600, Pavir.8NG118300, Pavir.5NG413700, Pavir.1NG307700, Pavir.9NG815300, Pavir.6NG277500, Pavir.6KG338700,
Pavir.4KG328500, Pavir.3NG102700, Pavir.4KG133800, Pavir.7KG408200, Pavir.9NG420500, Pavir.9NG631100, Pavir.2KG408500, Pavir.5NG062700, Pavir.1NG246700, Pavir.1KG198100, Pavir.3NG280700, Pavir.1NG300600, Pavir.9KG235400, Pavir.5NG333700, Pavir.J051200, Pavir.J571100, Pavir.8KG229200, Pavir.8KG123600, Pavir.3KG252700, Pavir.7NG141800, Pavir.1NG534400, Pavir.3KG274900, Pavir.4KG144300, Pavir.6KG123800, Pavir.6NG073600,
Pavir.4KG094400, Pavir.9NG105600, Pavir.6NG019100, Pavir.9NG740100, Pavir.6KG140100, Pavir.5NG317400, Pavir.3KG563300, Pavir.J053500, Pavir.8KG104700, Pavir.3KG494700, Pavir.J054200, Pavir.1KG108300, Pavir.8NG313700, Pavir.J420400, Pavir.1NG269400, Pavir.J350700, Pavir.J005600, Pavir.J134800, Pavir.5KG115000, Pavir.3KG019800, Pavir.7KG171000, Pavir.9KG498500, Pavir.J503500, Pavir.2NG429400, Pavir.9NG288400,
Pavir.3KG001700, Pavir.3KG527100, Pavir.2KG297300, Pavir.7KG006500, Pavir.1NG080500, Pavir.5KG508600, Pavir.9KG456200, Pavir.9NG405500, Pavir.7KG098000, Pavir.6KG129900, Pavir.5KG534200, Pavir.6KG106700, Pavir.7NG096000, Pavir.7NG198200, Pavir.3KG074500, Pavir.6NG177800, Pavir.J093500, Pavir.5NG070100, Pavir.5KG403600, Pavir.6KG075900, Pavir.9NG061200, Pavir.7KG035800, Pavir.3KG431100, Pavir.4KG291000, Pavir.3KG513400,
Pavir.5KG029200, Pavir.5NG263300, Pavir.5NG610900, Pavir.4KG352700, Pavir.5NG426900, Pavir.5KG515600, Pavir.5KG075000, Pavir.5NG252400, Pavir.6KG017300, Pavir.6KG316700, Pavir.4KG309400, Pavir.J249900, Pavir.3KG171300, Pavir.4NG062600, Pavir.9NG498900, Pavir.1NG379900, Pavir.1KG206600, Pavir.1KG329600, Pavir.8KG209000, Pavir.4KG161600, Pavir.J697900, Pavir.3NG009100, Pavir.J253900, Pavir.9NG175200, Pavir.8KG181000,
Pavir.3KG021000, Pavir.2NG343500, Pavir.1KG344800, Pavir.5NG154500, Pavir.9KG264400, Pavir.7NG282400, Pavir.2NG367400, Pavir.1NG181500, Pavir.1NG086700, Pavir.3NG265000, Pavir.6KG176300, Pavir.7NG365100, Pavir.7NG427600, Pavir.5KG353300, Pavir.9NG034400, Pavir.9KG456000, Pavir.J128900, Pavir.9NG761200, Pavir.J349800, Pavir.9NG801800, Pavir.5KG497100, Pavir.6KG238300, Pavir.9KG073700, Pavir.4KG156000, Pavir.9KG530200,
Pavir.9KG126400, Pavir.5NG506000, Pavir.J352100, Pavir.5KG663300, Pavir.1NG354000, Pavir.9KG462400, Pavir.1NG415900, Pavir.1KG496700, Pavir.5KG277300, Pavir.3KG549100, Pavir.9NG674500, Pavir.7KG094200, Pavir.6KG059100, Pavir.6NG297500, Pavir.1NG013600, Pavir.9NG467700, Pavir.3NG100400, Pavir.4KG389500, Pavir.3KG553500, Pavir.5NG055200, Pavir.3KG044900, Pavir.1NG094300, Pavir.9KG445300, Pavir.5NG388500, Pavir.2KG433600,
Pavir.3KG344400, Pavir.9NG439700, Pavir.2KG165000, Pavir.3NG222200, Pavir.3KG504100, Pavir.5NG426500, Pavir.9NG099100, Pavir.1NG057700, Pavir.2KG434600, Pavir.1KG395700, Pavir.3KG479800, Pavir.2KG210700, Pavir.9NG778200, Pavir.4KG384000, Pavir.1NG147600, Pavir.4KG199400, Pavir.6KG064300, Pavir.6KG250600, Pavir.7KG434800, Pavir.9NG664800, Pavir.7KG118300, Pavir.6NG003600, Pavir.8KG092700, Pavir.5KG675000, Pavir.J207600,
Pavir.4KG147200, Pavir.5NG451200, Pavir.2NG429100, Pavir.9NG672600, Pavir.8KG067400, Pavir.9NG828100, Pavir.9NG751800, Pavir.3NG178800, Pavir.1NG459400, Pavir.1KG152300, Pavir.8NG226400, Pavir.8NG326100, Pavir.5NG543300, Pavir.3NG084500, Pavir.2NG366300, Pavir.5NG590300, Pavir.5NG267800, Pavir.9NG661400, Pavir.3NG255100, Pavir.1KG135200, Pavir.4NG240900, Pavir.1KG120400, Pavir.5KG418400, Pavir.J707400, Pavir.4NG192200,
Pavir.9NG764200, Pavir.9KG645400, Pavir.5KG670900, Pavir.5KG745800, Pavir.7KG156200, Pavir.8KG251400, Pavir.2NG133300, Pavir.1NG553500, Pavir.5NG158200, Pavir.8NG315700, Pavir.2KG374700, Pavir.1KG042400, Pavir.4NG047800, Pavir.1KG283400, Pavir.4NG037700, Pavir.9KG026600, Pavir.9KG016300, Pavir.6NG339200, Pavir.6NG137800, Pavir.5KG278500, Pavir.6KG252600, Pavir.1KG058000, Pavir.J158000, Pavir.4NG038300, Pavir.8NG034400,
Pavir.3KG489200, Pavir.7NG366600, Pavir.4NG079100, Pavir.5NG361900, Pavir.5NG458000, Pavir.9NG054000, Pavir.9KG631700, Pavir.8NG093000, Pavir.2KG501700, Pavir.9NG759900, Pavir.5KG081000, Pavir.6NG116700, Pavir.J590500, Pavir.9NG138200, Pavir.9NG575200, Pavir.3KG253100, Pavir.6NG232300, Pavir.2NG439800, Pavir.2KG028300, Pavir.3KG443500, Pavir.8KG118500, Pavir.5KG603100, Pavir.4KG124900, Pavir.2KG257800, Pavir.4NG312500,
Pavir.5NG057300, Pavir.2NG237700, Pavir.9NG397200, Pavir.J716700, Pavir.1NG194400, Pavir.6KG231900, Pavir.8KG310200, Pavir.4KG228600, Pavir.1KG022300, Pavir.2NG099000, Pavir.6KG343700, Pavir.6NG138500, Pavir.3KG382700, Pavir.7NG388900, Pavir.7KG179800, Pavir.2KG186100, Pavir.J595900, Pavir.3NG150300, Pavir.5KG129900, Pavir.6KG072400, Pavir.2NG086000, Pavir.7KG428100, Pavir.9NG321600, Pavir.7KG405200, Pavir.9KG050300,
Pavir.6KG343300, Pavir.J642100, Pavir.9KG314900, Pavir.9KG103500, Pavir.9NG161600, Pavir.J096000, Pavir.5NG349100, Pavir.2KG162300, Pavir.3NG305800, Pavir.3KG158500, Pavir.2NG199800, Pavir.1NG453900, Pavir.3NG096400, Pavir.3NG087600, Pavir.J572400, Pavir.6NG273800, Pavir.4KG382300, Pavir.5KG152100, Pavir.2NG553000, Pavir.9NG590700, Pavir.J789900, Pavir.5KG012600, Pavir.7KG411000, Pavir.2NG340400, Pavir.5KG095300,
Pavir.8KG055200, Pavir.5NG475700, Pavir.2KG448800, Pavir.2NG047100, Pavir.8NG345500, Pavir.1NG237700, Pavir.5KG318400, Pavir.5NG154100, Pavir.2KG144100, Pavir.3NG319600, Pavir.J462500, Pavir.7KG260700, Pavir.3KG499800, Pavir.3KG525900, Pavir.9KG475200, Pavir.9NG491300, Pavir.9NG599900, Pavir.8KG093000, Pavir.9NG784500, Pavir.8NG321900, Pavir.7NG186500, Pavir.1KG273100, Pavir.6KG314400, Pavir.2NG540700, Pavir.9KG392600,
Pavir.9NG054700, Pavir.6NG074500, Pavir.3KG125700, Pavir.4NG258700, Pavir.5KG694600, Pavir.9NG396700, Pavir.1KG028300, Pavir.6KG351200, Pavir.9NG092000, Pavir.5KG172200, Pavir.9KG443400, Pavir.9NG567000, Pavir.5KG412400, Pavir.3KG310500, Pavir.1NG063300, Pavir.5KG710400, Pavir.9KG580200, Pavir.2NG575400, Pavir.2KG123400, Pavir.3KG172900, Pavir.4NG297900, Pavir.1KG329200, Pavir.1KG498700, Pavir.J574900, Pavir.8KG283200,
Pavir.2KG234100, Pavir.2KG062600, Pavir.8NG313900, Pavir.3NG069300, Pavir.8NG307800, Pavir.2NG214200, Pavir.J059200, Pavir.7KG210700, Pavir.1NG105700, Pavir.5KG202500, Pavir.4KG293400, Pavir.1NG112100, Pavir.7NG277800, Pavir.5KG604000, Pavir.9NG440700, Pavir.1NG501600, Pavir.9NG641700, Pavir.3KG438900, Pavir.9KG227100, Pavir.6NG327100, Pavir.9KG211400, Pavir.3NG044100, Pavir.2KG293900, Pavir.9NG832200, Pavir.2KG025200,
Pavir.2KG535600, Pavir.5NG385400, Pavir.6KG298500, Pavir.9KG266600, Pavir.9KG042400, Pavir.1KG553400, Pavir.J660800, Pavir.3NG225500, Pavir.9KG571400, Pavir.1NG385000, Pavir.2KG420900, Pavir.1KG070500, Pavir.J619400, Pavir.6NG269000, Pavir.1NG192500, Pavir.1KG387800, Pavir.1NG508500, Pavir.5KG123200, Pavir.2NG394300, Pavir.5KG606000, Pavir.9NG298900, Pavir.3KG513700, Pavir.6KG147300, Pavir.2KG366700, Pavir.1NG221800,
Pavir.2KG089600, Pavir.9NG119800, Pavir.5KG057800, Pavir.9NG387600, Pavir.2NG252000, Pavir.J031700, Pavir.2NG426800, Pavir.J736300, Pavir.4KG178000, Pavir.9NG078700, Pavir.8NG330300, Pavir.9NG036400, Pavir.1KG014700, Pavir.2NG619200, Pavir.3KG450100, Pavir.1NG007000, Pavir.7NG362000, Pavir.9KG227900, Pavir.2KG154000, Pavir.J199600, Pavir.1KG480900, Pavir.8NG059800, Pavir.5KG065500, Pavir.6NG148200, Pavir.9KG488900,
Pavir.8KG061500, Pavir.8NG072800, Pavir.1NG337000, Pavir.1KG486700, Pavir.J212900, Pavir.2NG593500, Pavir.3KG249300, Pavir.J310100, Pavir.2KG222500, Pavir.3NG272500, Pavir.9NG692300, Pavir.3KG195300, Pavir.9NG461400, Pavir.2NG505400, Pavir.4NG254900, Pavir.5KG559900, Pavir.2KG155700, Pavir.9KG108200, Pavir.6NG350700, Pavir.2NG060000, Pavir.7NG110100, Pavir.4KG299300, Pavir.6KG353200, Pavir.2NG235900, Pavir.1KG178400,
Pavir.9KG277300, Pavir.7KG137800, Pavir.5KG335400, Pavir.2KG518900, Pavir.2NG122300, Pavir.J582800, Pavir.2NG575500, Pavir.5NG200700, Pavir.8KG082200, Pavir.7KG434100, Pavir.3KG472400, Pavir.3KG055600, Pavir.1NG468000, Pavir.5NG574400, Pavir.8NG333700, Pavir.4NG155500, Pavir.5KG692300, Pavir.J084800, Pavir.3KG257800, Pavir.2NG512200, Pavir.3KG301800, Pavir.J292700, Pavir.9NG264000, Pavir.6KG341500, Pavir.5KG009500,
Pavir.J462400, Pavir.2NG522700, Pavir.2KG480800, Pavir.9KG055600, Pavir.7NG192300, Pavir.4KG274200, Pavir.5KG563100, Pavir.5NG601800, Pavir.5KG147100, Pavir.2NG287900, Pavir.2KG360600, Pavir.1KG425700, Pavir.4KG008500, Pavir.9NG119500, Pavir.J050400, Pavir.5NG403800, Pavir.5KG130600, Pavir.5NG245900, Pavir.4NG065100, Pavir.6NG227200, Pavir.9KG025500, Pavir.3KG542800, Pavir.1KG237500, Pavir.5KG358300, Pavir.5KG031700,
Pavir.7NG420400, Pavir.1NG205600, Pavir.5NG546300, Pavir.7NG045100, Pavir.4NG218000, Pavir.5KG763100, Pavir.3NG225900, Pavir.8KG264300, Pavir.9KG155900, Pavir.9KG046900, Pavir.2NG640600, Pavir.J089700, Pavir.4KG079500, Pavir.5NG438600, Pavir.3NG314300, Pavir.9KG038400, Pavir.2KG374000, Pavir.4NG243000, Pavir.3NG119200, Pavir.J387500, Pavir.J189700, Pavir.5KG504700, Pavir.3NG304600, Pavir.5NG525700, Pavir.8KG036900,
Pavir.9NG745200, Pavir.2NG482900, Pavir.9KG631100, Pavir.2KG101300, Pavir.J433600, Pavir.9KG548600, Pavir.9NG011200, Pavir.9NG705300, Pavir.3NG148600, Pavir.9KG444400, Pavir.8NG254800, Pavir.7KG220000, Pavir.J526800, Pavir.6KG215700, Pavir.4KG236000, Pavir.5KG368600, Pavir.7NG253600, Pavir.3NG036800, Pavir.3NG117000, Pavir.1KG156200, Pavir.8KG275300, Pavir.6NG025700, Pavir.9KG019200, Pavir.3NG226500, Pavir.9NG116400,
Pavir.2NG237000, Pavir.4KG365100, Pavir.9NG089100, Pavir.6KG384700, Pavir.1KG057600, Pavir.6NG318500, Pavir.7KG295400, Pavir.4NG086300, Pavir.9NG561900, Pavir.2NG111700, Pavir.5KG109500, Pavir.J759900, Pavir.2NG351000, Pavir.5KG392300, Pavir.5KG421700, Pavir.8NG091800, Pavir.8KG364800, Pavir.1KG082500, Pavir.2NG243500, Pavir.2KG348400, Pavir.J657200, Pavir.9KG123800, Pavir.2KG502300, Pavir.8KG364600, Pavir.1KG136400,
Pavir.5NG049600, Pavir.2NG275500, Pavir.7NG260800, Pavir.1NG091500, Pavir.2NG381400, Pavir.2NG285000, Pavir.1KG272000, Pavir.9KG315000, Pavir.7KG236500, Pavir.5NG145800, Pavir.9KG520800, Pavir.7KG075300, Pavir.2KG055000, Pavir.9KG486900, Pavir.9NG794700, Pavir.1KG141800, Pavir.5NG086300, Pavir.6NG236700, Pavir.5KG575900, Pavir.4KG231900, Pavir.6NG263400, Pavir.5KG187600, Pavir.6KG197800, Pavir.8NG187800, Pavir.1NG398000,
Pavir.4KG102200, Pavir.5KG702000, Pavir.1KG116900, Pavir.5NG239100, Pavir.8KG392400, Pavir.4KG112200, Pavir.4NG007800, Pavir.9NG268200, Pavir.7KG073700, Pavir.9KG375400, Pavir.5NG042700, Pavir.2NG394200, Pavir.4NG204500, Pavir.6NG122000, Pavir.1NG093700, Pavir.5NG050100, Pavir.4NG016400, Pavir.5NG220000, Pavir.8NG064400, Pavir.5KG361100, Pavir.5KG192500, Pavir.1NG294800, Pavir.9NG321100, Pavir.9NG627700, Pavir.8NG096600,
Pavir.3KG363300, Pavir.6NG180600, Pavir.5KG771000, Pavir.8KG033500, Pavir.4NG165400, Pavir.1NG052000, Pavir.6NG278700, Pavir.2NG137500, Pavir.6NG160200, Pavir.7NG330500, Pavir.1KG039300, Pavir.9NG439400, Pavir.3KG219300, Pavir.4KG340100, Pavir.3KG091100, Pavir.5NG091600, Pavir.9KG583200, Pavir.J110500, Pavir.9NG148300, Pavir.7KG355100, Pavir.9NG185500, Pavir.8NG256400, Pavir.J180700, Pavir.7NG333700, Pavir.9NG302500,
Pavir.1NG524500, Pavir.7KG297100, Pavir.J060800, Pavir.2KG495400, Pavir.2KG000900, Pavir.2NG626300, Pavir.J790500, Pavir.2KG082800, Pavir.J387000, Pavir.9NG405400, Pavir.5NG037200, Pavir.9NG044300, Pavir.1KG001700, Pavir.2NG151800, Pavir.1NG244300, Pavir.3KG220000, Pavir.3KG346500, Pavir.6KG344100, Pavir.6KG187000, Pavir.3KG072500, Pavir.9NG137500, Pavir.1NG184700, Pavir.1KG414000, Pavir.J305500, Pavir.7KG021700,
Pavir.1NG332600, Pavir.9KG061400, Pavir.7KG299100, Pavir.3NG009500, Pavir.9KG005100, Pavir.7KG241700, Pavir.9KG400900, Pavir.1NG493300, Pavir.5NG170200, Pavir.J171400, Pavir.5NG570800, Pavir.1NG102300, Pavir.6KG268300, Pavir.5KG447900, Pavir.J658500, Pavir.9NG087700, Pavir.3KG059400, Pavir.J781200, Pavir.9KG531600, Pavir.5KG107800, Pavir.5KG203000, Pavir.J220700, Pavir.1NG080100, Pavir.6NG196400, Pavir.9KG046800,
Pavir.6NG030100, Pavir.6NG286100, Pavir.8NG010300, Pavir.6KG269000, Pavir.1NG193300, Pavir.2NG428300, Pavir.5KG315600, Pavir.5NG084600, Pavir.1KG024800, Pavir.J266300, Pavir.8NG008700, Pavir.1NG547100, Pavir.9NG853600, Pavir.5NG106800, Pavir.9KG156400, Pavir.5KG630900, Pavir.1NG458200, Pavir.9KG049100, Pavir.6NG133600, Pavir.9KG127200, Pavir.2KG023000, Pavir.5NG028700, Pavir.7KG425800, Pavir.1KG122700, Pavir.7NG013100,
Pavir.3KG453500, Pavir.1KG442000, Pavir.7KG393900, Pavir.3KG366300, Pavir.4KG084300, Pavir.1KG475500, Pavir.5NG105700, Pavir.6KG331500, Pavir.9NG736600, Pavir.3KG229400, Pavir.9NG833900, Pavir.9KG125900, Pavir.4KG084100, Pavir.5KG715100, Pavir.8KG368900, Pavir.1KG034000, Pavir.1KG262500, Pavir.4NG333700, Pavir.1NG479100, Pavir.2NG392100, Pavir.J273200, Pavir.9KG067200, Pavir.8KG220400, Pavir.9NG197600, Pavir.9KG352500,
Pavir.1NG045200, Pavir.5NG307200, Pavir.3NG035300, Pavir.3KG118600, Pavir.1NG487100, Pavir.J780200, Pavir.5NG387100, Pavir.1NG231700, Pavir.5NG102000, Pavir.8NG252200, Pavir.1NG177900, Pavir.5NG076200, Pavir.J130500, Pavir.4NG043000, Pavir.6KG399800, Pavir.2NG644500, Pavir.9KG236000, Pavir.5KG091500, Pavir.2NG255600, Pavir.8KG305300, Pavir.J462900, Pavir.7NG017600, Pavir.6KG376200, Pavir.3KG112800, Pavir.9KG532600,
Pavir.1NG070900, Pavir.2NG575100, Pavir.9NG452800, Pavir.9KG099600, Pavir.9NG254800, Pavir.2KG316100, Pavir.5KG226800, Pavir.6NG152200, Pavir.J403400, Pavir.3NG239600, Pavir.3KG487000, Pavir.1KG363800, Pavir.9KG145100, Pavir.2NG622700, Pavir.1KG317300, Pavir.2NG497900, Pavir.2NG108500, Pavir.1NG538100, Pavir.2NG353600, Pavir.J112100, Pavir.J736800, Pavir.4NG263400, Pavir.8KG108100, Pavir.9NG309000, Pavir.4NG005200,
Pavir.3NG133300, Pavir.2KG400600, Pavir.7KG347800, Pavir.5NG522600, Pavir.5NG555900, Pavir.6KG154000, Pavir.4KG299700, Pavir.J192700, Pavir.5NG433300, Pavir.4NG041700, Pavir.9NG500000, Pavir.4KG067200, Pavir.3NG059100, Pavir.7NG074800, Pavir.5NG443300, Pavir.7KG234700, Pavir.2NG650100, Pavir.5NG396500, Pavir.2KG286600, Pavir.4NG090100, Pavir.9NG331400, Pavir.3KG156000, Pavir.9KG121300, Pavir.8KG072500, Pavir.6KG152900,
Pavir.3NG171700, Pavir.6NG295000, Pavir.5KG313600, Pavir.7NG234300, Pavir.5KG324600, Pavir.8NG007000, Pavir.J780900, Pavir.6KG055800, Pavir.2NG530600, Pavir.2KG442600, Pavir.5NG086900, Pavir.5NG276900, Pavir.7NG281100, Pavir.9NG679100, Pavir.2NG311900, Pavir.2KG265900, Pavir.1NG552100, Pavir.8NG279400, Pavir.1NG214400, Pavir.6KG281600, Pavir.4KG274400, Pavir.9NG480600, Pavir.2KG310300, Pavir.6NG241100, Pavir.5NG200500,
Pavir.5KG371500, Pavir.9KG020200, Pavir.6KG404700, Pavir.5KG718800, Pavir.9NG271300, Pavir.2NG541400, Pavir.6KG387200, Pavir.5NG293800, Pavir.3KG171600, Pavir.6NG306200, Pavir.1KG534800, Pavir.2NG372300, Pavir.1NG484500, Pavir.8NG027600, Pavir.J098300, Pavir.7NG396100, Pavir.5NG264700, Pavir.9KG579400, Pavir.2NG073300, Pavir.5NG213900, Pavir.6NG217400, Pavir.8NG260600, Pavir.7KG363500, Pavir.1NG507700, Pavir.9NG071800,
Pavir.8NG035400, Pavir.5KG108700, Pavir.1KG113200, Pavir.5NG539100, Pavir.1NG194600, Pavir.J766100, Pavir.8KG075100, Pavir.3NG125300, Pavir.1NG376600, Pavir.9NG095200, Pavir.2KG383100, Pavir.3KG002700, Pavir.1KG420300, Pavir.9NG565200, Pavir.2KG437100, Pavir.8KG395600, Pavir.7NG404400, Pavir.9KG456100, Pavir.5KG649400, Pavir.J717200, Pavir.6NG252600, Pavir.5KG085200, Pavir.J669300, Pavir.5KG644500, Pavir.2KG317200,
Pavir.2KG149100, Pavir.1NG517400, Pavir.J670300, Pavir.3KG195900, Pavir.3KG177300, Pavir.9KG592300, Pavir.1NG110000, Pavir.J654600, Pavir.9NG281100, Pavir.3KG397000, Pavir.2KG222200, Pavir.3KG127400, Pavir.9NG361800, Pavir.5KG649000, Pavir.5NG165400, Pavir.8KG115800, Pavir.2KG456800, Pavir.1NG394000, Pavir.4KG083800, Pavir.4KG162800, Pavir.J107300, Pavir.9KG359200, Pavir.2KG140200, Pavir.3KG552100, Pavir.2NG276600,
Pavir.4KG269200, Pavir.9NG373900, Pavir.6KG205100, Pavir.5NG191500, Pavir.5KG253100, Pavir.7KG350400, Pavir.2KG524100, Pavir.2NG215600, Pavir.9NG067700, Pavir.1KG338900, Pavir.7KG134800, Pavir.9NG097400, Pavir.3NG129700, Pavir.5NG482800, Pavir.J029200, Pavir.3KG120300, Pavir.7NG387300, Pavir.1KG449500, Pavir.2KG225000, Pavir.2NG093700, Pavir.6KG086700, Pavir.9NG056600, Pavir.3KG561300, Pavir.2NG455100, Pavir.8NG093100,
Pavir.3KG413800, Pavir.J055500, Pavir.8NG048400, Pavir.5KG731300, Pavir.J031600, Pavir.2NG044500, Pavir.1KG438000, Pavir.2NG277400, Pavir.8NG020100, Pavir.2KG044600, Pavir.5KG215900, Pavir.5KG507700, Pavir.2NG024100, Pavir.9KG137300, Pavir.2KG572100, Pavir.3KG334400, Pavir.9NG102600, Pavir.5KG563200, Pavir.6KG134100, Pavir.1KG356000, Pavir.7NG413800, Pavir.9NG629300, Pavir.5NG222800, Pavir.9KG337300, Pavir.4KG265200,
Pavir.3KG069700, Pavir.2NG498900, Pavir.3KG503300, Pavir.5KG047200, Pavir.5KG038900, Pavir.J658300, Pavir.4KG184100, Pavir.7NG084200, Pavir.9KG023400, Pavir.9NG780100, Pavir.9KG277000, Pavir.2KG145000, Pavir.9NG630300, Pavir.9KG207500, Pavir.4NG042600, Pavir.2KG145100, Pavir.7KG178300, Pavir.9NG415400, Pavir.8KG246500, Pavir.7NG112000, Pavir.9NG092900, Pavir.9KG617200, Pavir.4NG043500, Pavir.J385300, Pavir.3KG497600,
Pavir.J243900, Pavir.6KG169900, Pavir.3NG325700, Pavir.8NG285800, Pavir.8KG232000, Pavir.2NG074600, Pavir.5NG042900, Pavir.1KG496800, Pavir.4NG062100, Pavir.8NG279100, Pavir.J754000, Pavir.2KG210400, Pavir.3KG021800, Pavir.5KG477800, Pavir.3NG071400, Pavir.2KG011300, Pavir.1NG192800, Pavir.5NG194800, Pavir.J365900, Pavir.9KG566400, Pavir.5KG213400, Pavir.J701400, Pavir.6KG316200, Pavir.5NG480500, Pavir.3KG182000,
Pavir.5NG271100, Pavir.3KG476500, Pavir.9NG777800, Pavir.J391200, Pavir.9KG362100, Pavir.3NG045100, Pavir.J496500, Pavir.9KG027900, Pavir.2KG056900, Pavir.6NG367100, Pavir.5KG110300, Pavir.5NG244800, Pavir.9KG284900, Pavir.6NG151000, Pavir.1KG348900, Pavir.3NG246000, Pavir.5NG447900, Pavir.3NG178900, Pavir.4KG170000, Pavir.1NG249700, Pavir.7KG306100, Pavir.9KG043000, Pavir.7KG147800, Pavir.J714700, Pavir.5NG534600,
Pavir.2NG169500, Pavir.5KG104500, Pavir.8KG314000, Pavir.9NG072000, Pavir.6KG406800, Pavir.J469100, Pavir.8KG235900, Pavir.2KG110600, Pavir.4KG395000, Pavir.8NG128100, Pavir.5NG193100, Pavir.3KG200900, Pavir.3KG412500, Pavir.8NG099300, Pavir.9NG725300, Pavir.8NG011500, Pavir.7NG395800, Pavir.5NG149000, Pavir.J555300, Pavir.1NG064500, Pavir.1KG345000, Pavir.4NG288600, Pavir.9KG325400, Pavir.5KG273900, Pavir.9KG646200,
Pavir.2NG399700, Pavir.9NG643300, Pavir.8NG280900, Pavir.1KG553300, Pavir.1KG171100, Pavir.5NG222600, Pavir.2NG469600, Pavir.7NG234600, Pavir.1NG238200, Pavir.9KG248700, Pavir.7NG199600, Pavir.1KG257000, Pavir.1KG548500, Pavir.2NG646100, Pavir.8KG044800, Pavir.5KG047400, Pavir.9KG587900, Pavir.9NG672800, Pavir.3NG273200, Pavir.1NG314900, Pavir.8NG205800, Pavir.4NG183000, Pavir.5NG257000, Pavir.5NG073900, Pavir.J226700,
Pavir.9NG680500, Pavir.5NG335900, Pavir.3NG070600, Pavir.3NG046100, Pavir.5KG680300, Pavir.6KG336300, Pavir.6KG119300, Pavir.J724100, Pavir.8KG376900, Pavir.J199800, Pavir.7KG308300, Pavir.6NG180100, Pavir.1NG169800, Pavir.7NG020000, Pavir.J623200, Pavir.5KG425200, Pavir.1KG384600, Pavir.5NG514900, Pavir.J154400, Pavir.9NG834300, Pavir.9NG797000, Pavir.6KG052200, Pavir.1KG401500, Pavir.9KG408500, Pavir.2KG199700,
Pavir.3KG524000, Pavir.6NG112800, Pavir.1KG244400, Pavir.J611200, Pavir.5KG086000, Pavir.9NG086200, Pavir.7NG261500, Pavir.1KG064100, Pavir.4NG089200, Pavir.7KG418200, Pavir.1KG181600, Pavir.4KG053200, Pavir.5NG615600, Pavir.9NG248600, Pavir.5NG549800, Pavir.1NG363100, Pavir.3KG146400, Pavir.6NG366400, Pavir.5KG007100, Pavir.9NG323000, Pavir.5KG285900, Pavir.5KG319400, Pavir.1KG028400, Pavir.9KG497000, Pavir.8KG050500,
Pavir.4NG035900, Pavir.1NG557600, Pavir.2KG587600, Pavir.2KG276100, Pavir.J007400, Pavir.5NG586300, Pavir.8NG191500, Pavir.7NG394100, Pavir.5KG130700, Pavir.9KG440700, Pavir.9NG070900, Pavir.5KG307800, Pavir.2NG412200, Pavir.5NG242100, Pavir.1KG040500, Pavir.8KG025900, Pavir.2NG384900, Pavir.8KG280400, Pavir.3NG301700, Pavir.4NG269700, Pavir.3NG043200, Pavir.5KG048800, Pavir.3KG437500, Pavir.8NG003100, Pavir.7NG227200,
Pavir.6NG065000, Pavir.9NG159900, Pavir.3KG542600, Pavir.7NG220400, Pavir.9NG557300, Pavir.7NG126600, Pavir.9NG301600, Pavir.2NG250100, Pavir.9KG084400, Pavir.9NG727400, Pavir.3KG330000, Pavir.3KG464900, Pavir.J008500, Pavir.1NG151800, Pavir.9NG095500, Pavir.9NG720600, Pavir.9NG130500, Pavir.8NG053200, Pavir.2NG648300, Pavir.2KG192300, Pavir.3KG030300, Pavir.1NG051200, Pavir.5NG243500, Pavir.5KG417500, Pavir.J428900,
Pavir.J646700, Pavir.8KG145100, Pavir.9KG075000, Pavir.6NG103300, Pavir.9KG125400, Pavir.9NG289900, Pavir.9KG130000, Pavir.9KG093800, Pavir.9NG494200, Pavir.1NG471100, Pavir.3KG529000, Pavir.5KG505700, Pavir.8KG331300, Pavir.6KG084500, Pavir.7KG274700, Pavir.2NG175100, Pavir.9NG730100, Pavir.2KG377200, Pavir.6NG263500, Pavir.5NG344000, Pavir.9KG020700, Pavir.9NG584500, Pavir.5KG370300, Pavir.2KG268900, Pavir.J495900,
Pavir.1KG517100, Pavir.8NG014800, Pavir.9KG567400, Pavir.8NG009000, Pavir.9NG264600, Pavir.1NG544200, Pavir.3KG341700, Pavir.J600300, Pavir.3KG143800, Pavir.J647200, Pavir.5KG303200, Pavir.4NG260600, Pavir.5NG321500, Pavir.7NG247200, Pavir.5NG180500, Pavir.2KG351800, Pavir.4NG197800, Pavir.9KG205100, Pavir.5KG274700, Pavir.7NG183700, Pavir.9NG331900, Pavir.5NG306800, Pavir.2NG506300, Pavir.6KG097000, Pavir.5KG454600,
Pavir.5KG697300, Pavir.2NG647100, Pavir.7NG394200, Pavir.1KG521100, Pavir.6KG397500, Pavir.5KG028600, Pavir.4NG323100, Pavir.1KG043700, Pavir.5KG741200, Pavir.5NG586100, Pavir.6NG001400, Pavir.6KG185000, Pavir.1KG148900, Pavir.2NG551500, Pavir.5KG128600, Pavir.5KG767700, Pavir.6NG296500, Pavir.6NG126700, Pavir.7KG190400, Pavir.5KG574200, Pavir.4KG335900, Pavir.4KG101200, Pavir.7KG143800, Pavir.5NG262900, Pavir.8NG030300,
Pavir.9NG552900, Pavir.4KG174600, Pavir.7NG322700, Pavir.1KG190300, Pavir.J078800, Pavir.9KG386300, Pavir.1NG305800, Pavir.1KG110000, Pavir.4KG321400, Pavir.5KG033400, Pavir.2KG411600, Pavir.6KG326400, Pavir.2KG572600, Pavir.8KG366200, Pavir.2KG441500, Pavir.9NG758800, Pavir.8KG120700, Pavir.9NG719500, Pavir.1KG290700, Pavir.7KG203600, Pavir.9NG295600, Pavir.4NG059700, Pavir.7NG172200, Pavir.9NG641500, Pavir.7NG290500,
Pavir.8NG142100, Pavir.3NG051000, Pavir.1NG012000, Pavir.2NG117200, Pavir.3KG303300, Pavir.9NG007800, Pavir.7NG161000, Pavir.7KG118800, Pavir.9NG054800, Pavir.4KG267700, Pavir.9NG185300, Pavir.6NG317600, Pavir.2NG131200, Pavir.2NG360500, Pavir.5KG485200, Pavir.1KG001600, Pavir.6NG015500, Pavir.9NG753700, Pavir.3KG546200, Pavir.6KG325200, Pavir.6NG056400, Pavir.1KG546800, Pavir.2KG303400, Pavir.J186300, Pavir.3KG207600,
Pavir.4NG134700, Pavir.2NG173300, Pavir.5NG093800, Pavir.9NG497400, Pavir.8NG341400, Pavir.5KG538000, Pavir.8NG006300, Pavir.2KG438200, Pavir.7KG206400, Pavir.6KG209100, Pavir.1NG031000, Pavir.5KG186900, Pavir.2NG049100, Pavir.2NG199400, Pavir.J214600, Pavir.6NG321800, Pavir.8NG339900, Pavir.1KG225000, Pavir.1NG026400, Pavir.7KG429200, Pavir.4KG297500, Pavir.7NG246900, Pavir.9KG457400, Pavir.3NG169000, Pavir.3KG060500,
Pavir.8KG395500, Pavir.2KG554600, Pavir.J022300, Pavir.8KG244700, Pavir.2NG290800, Pavir.J024500, Pavir.J702400, Pavir.3KG296000, Pavir.1NG324900, Pavir.6KG360500, Pavir.8NG007100, Pavir.4KG315000, Pavir.4NG217700, Pavir.1KG551000, Pavir.6KG196000, Pavir.7KG408500, Pavir.3KG575300, Pavir.9NG309300, Pavir.9NG408900, Pavir.5KG098700, Pavir.5KG721600, Pavir.7KG029700, Pavir.7NG230200, Pavir.2KG118800, Pavir.6KG194300,
Pavir.9KG346000, Pavir.9NG200100, Pavir.5KG714900, Pavir.8NG231600, Pavir.8KG212000, Pavir.4NG119900, Pavir.5NG328500, Pavir.4KG084400, Pavir.2NG517500, Pavir.5KG498800, Pavir.4NG247400, Pavir.4KG372900, Pavir.1NG006800, Pavir.3KG343100, Pavir.6KG054500, Pavir.4NG052900, Pavir.7NG154700, Pavir.9NG471500, Pavir.7KG140200, Pavir.5KG021400, Pavir.9KG249600, Pavir.6NG041000, Pavir.8KG381200, Pavir.1NG401100, Pavir.7NG408600,
Pavir.5NG393000, Pavir.2KG306300, Pavir.2NG080100, Pavir.9NG806400, Pavir.5KG424700, Pavir.5KG774700, Pavir.1KG084000, Pavir.1NG430700, Pavir.5KG207800, Pavir.3KG238200, Pavir.9KG621900, Pavir.6KG344000, Pavir.J100800, Pavir.2NG428700, Pavir.5KG723900, Pavir.J758900, Pavir.5KG078500, Pavir.5KG489900, Pavir.4KG125800, Pavir.6KG415600, Pavir.J296000, Pavir.5NG021400, Pavir.3NG141700, Pavir.2KG156400, Pavir.2KG448500,
Pavir.5NG385500, Pavir.1NG029400, Pavir.6KG176100, Pavir.3KG423200, Pavir.J596400, Pavir.7KG320500, Pavir.J735900, Pavir.3NG305500, Pavir.4NG327400, Pavir.4KG268900, Pavir.2NG538300, Pavir.1KG313400, Pavir.4NG198900, Pavir.1KG123100, Pavir.8NG263000, Pavir.7KG049300, Pavir.5NG156400, Pavir.6KG019000, Pavir.4KG365600, Pavir.9KG281800, Pavir.6KG017400, Pavir.5KG645200, Pavir.4NG056500, Pavir.7NG180800, Pavir.J538200,
Pavir.J469800, Pavir.7NG051400, Pavir.4NG002200, Pavir.5KG428900, Pavir.8KG146100, Pavir.J639500, Pavir.4KG140200, Pavir.J202600, Pavir.3KG036000, Pavir.2KG362700, Pavir.5NG196200, Pavir.2NG313600, Pavir.9NG413100, Pavir.1NG292900, Pavir.5NG460100, Pavir.5KG135800, Pavir.7KG309100, Pavir.8NG283200, Pavir.3NG187100, Pavir.5KG737100, Pavir.7NG225900, Pavir.6KG284000, Pavir.3KG411100, Pavir.5KG280600, Pavir.6KG358200,
Pavir.5KG632400, Pavir.4NG233200, Pavir.6NG347200, Pavir.2KG557200, Pavir.9KG305800, Pavir.5KG005100, Pavir.3KG567100, Pavir.8NG009800, Pavir.5NG465000, Pavir.1NG178200, Pavir.1KG373000, Pavir.J332400, Pavir.1NG307800, Pavir.5NG388800, Pavir.9NG266800, Pavir.J714400, Pavir.5NG051600, Pavir.9KG093400, Pavir.2NG340000, Pavir.2KG091500, Pavir.5KG025800, Pavir.3NG094000, Pavir.1NG164800, Pavir.5NG297000, Pavir.2KG574500
